Tricarboxylic acid cycle in Bursaphelenchus xylophilus

Class: Carbohydrate metabolism. Proteins placed by automatic annotation (unreviewed entries).

Sub-pathway: isocitrate from oxaloacetate
Step 1 of 2: citrate synthase (unknown stereospecificity) (EC 2.3.3.16); citrate (Si)-synthase (EC 2.3.3.1). Genes: BXYJ_LOCUS5812 (A0A1I7RV22)
  oxaloacetate + acetyl-CoA + H2O = citrate + CoA + H(+) [RHEA:16845]
Step 2 of 2: aconitate hydratase (EC 4.2.1.3). Genes: BXYJ_LOCUS7397 (A0A1I7SQQ2)
  citrate = D-threo-isocitrate [RHEA:10336]

Sub-pathway: succinate from succinyl-CoA (ligase route)
Step 1 of 1: succinate--CoA ligase (ADP-forming) (EC 6.2.1.5). Genes: BXYJ_LOCUS8897 (A0A811LD86)
  succinate + ATP + CoA = succinyl-CoA + ADP + phosphate [RHEA:17661]
Step 1 of 1: succinate--CoA ligase (ADP-forming) (EC 6.2.1.5); succinate--CoA ligase (GDP-forming) (EC 6.2.1.4). Genes: BXYJ_LOCUS3867 (A0A1I7RPR7), BXYJ_LOCUS3347 (A0A1I7SCI2), BXYJ_LOCUS14281 (A0A1I7SLS8), BXYJ_LOCUS12203 (A0A7I8XFT5)
  succinate + ATP + CoA = succinyl-CoA + ADP + phosphate [RHEA:17661]
  GTP + succinate + CoA = succinyl-CoA + GDP + phosphate [RHEA:22120]

Sub-pathway: fumarate from succinate (eukaryal route)
Step 1 of 1: succinate dehydrogenase (EC 1.3.5.1). Genes: BXYJ_LOCUS4062 (A0A1I7SSM3), BXYJ_LOCUS15615 (A0A7I8X9Q8)
  a quinone + succinate = fumarate + a quinol [RHEA:40523]

Not placed at a step:
Other members. Genes: BXYJ_LOCUS6801 (A0A1I7ST46)
